Limonene and pinene degradation - Parasphingopyxis sp. CP4
KEGG pathway parp00903
Organism: Parasphingopyxis sp. CP4 (Prokaryotes > Bacteria > Alphaproteobacteria > Parasphingopyxis)
Projected from a reference pathway through KEGG orthologs, so not all of it need apply to this organism.
Only part of this genome's gene assignments is listed here.
Class: Metabolism > Metabolism of terpenoids and polyketides

Reactions:
  Perillyl aldehyde => Perillic acid. Perillyl aldehyde + H2O + NAD+ <=> Perillic acid + NADH + H+ (R06366, EC 1.2.1.3). Catalysed by aldehyde dehydrogenase (NAD+): HFP51_01500.
  Limonene-1,2-epoxide => Limonene-1,2-diol. Limonene-1,2-epoxide + H2O <=> Limonene-1,2-diol (R05784, EC 3.3.2.8). Catalysed by limonene-1,2-epoxide hydrolase: HFP51_12110.
  (4S)-Limonene-1,2-epoxide => (1R,2R,4S)-Limonene-1,2-diol. (4S)-Limonene-1,2-epoxide + H2O <=> (1R,2R,4S)-Limonene-1,2-diol (R09387, EC 3.3.2.8). Catalysed by limonene-1,2-epoxide hydrolase: HFP51_12110.
